L-phenylalanine degradation in Cardinalis cardinalis

Class: Amino-acid degradation. Proteins placed by automatic annotation (unreviewed entries).

Sub-pathway: acetoacetate and fumarate from L-phenylalanine
Step 1 of 6: phenylalanine 4-monooxygenase (EC 1.14.16.1). Genes: Pah (CARCAR_R11251, A0A7K5MWY2)
  (6R)-L-erythro-5,6,7,8-tetrahydrobiopterin + L-phenylalanine + O2 = (4aS,6R)-4a-hydroxy-L-erythro-5,6,7,8-tetrahydrobiopterin + L-tyrosine [RHEA:20273]
Step 2 of 6: tyrosine transaminase (EC 2.6.1.5); aromatic-amino-acid transaminase (EC 2.6.1.57). Genes: Tat (CARCAR_R13805, A0A7K5MH96)
  L-tyrosine + 2-oxoglutarate = 3-(4-hydroxyphenyl)pyruvate + L-glutamate [RHEA:15093]
Step 4 of 6: homogentisate 1,2-dioxygenase (EC 1.13.11.5). Genes: Hgd (CARCAR_R13378, A0A7K5M5H1)
  homogentisate + O2 = 4-maleylacetoacetate + H(+) [RHEA:15449]
Step 5 of 6: maleylacetoacetate isomerase (EC 5.2.1.2); glutathione transferase (EC 2.5.1.18). Genes: Gstz1 (CARCAR_R03546, A0A7K5MS06)
  4-maleylacetoacetate = 4-fumarylacetoacetate [RHEA:14817]
  RX + glutathione = an S-substituted glutathione + a halide anion + H(+) [RHEA:16437]
